TCA cycle in Methanolinea sp.

Genome GCA_016699325.1 (Euryarchaeota); 8 of 16 orthologous groups present.

- LeuB, Isocitrate dehydrogenase (COG0473; EC 1.1.1.42): IPI71_03130 (QQR71515.1, 323 aa), IPI71_08445 (QQR70677.1, 371 aa)
- SucD, Succinyl-CoA synthetase, alpha subunit (COG0074; EC 6.2.1.5): IPI71_08800 (QQR70736.1, 288 aa)
- SucC, Succinyl-CoA synthetase, beta subunit (COG0045; EC 6.2.1.5): IPI71_08795 (QQR70735.1, 361 aa)
- SdhA, Succinate dehydrogenase, flavoprotein subunit (COG1053; EC 1.3.5.1): IPI71_04975 (QQR71839.1, 541 aa)
- SdhB/FrdB, Succinate dehydrogenase, Fe-S protein subunit (COG0479; EC 1.3.5.1): IPI71_04980 (QQR71840.1, 488 aa)
- TtdA, Fumarate hydratase class I, N-terminal domain (COG1951; EC 4.2.1.2): IPI71_08765 (QQR72003.1, 279 aa)
- FumA, Fumarate hydratase class I, C-terminal domain (COG1838; EC 4.2.1.2): IPI71_08770 (QQR70731.1, 182 aa)
- Mdh, Malate dehydrogenase (COG0039; EC 1.1.1.37): IPI71_03680 (QQR71614.1, 318 aa), IPI71_09000 (QQR70769.1, 288 aa)
Not found in this genome: GltA (COG0372), AcnA (COG1048), AcnB (COG1049), Icd (COG0538), IcdM (COG2838), SucA (COG0567), FumC (COG0114), AllD (COG2055)
